A KEGG organism pathway
Organism: Pseudomonas umsongensis (Prokaryotes > Bacteria > other Gammaproteobacteria > Pseudomonas)
The steps and any description are KEGG's general ones. This genome's genes are matched to them by orthology.
Only part of this genome's gene assignments is listed here.

Reaction sequence 1
Step 1: L-Aspartate => 4-Phospho-L-aspartate. ATP + L-Aspartate <=> ADP + 4-Phospho-L-aspartate (R00480, EC 2.7.2.4). Catalysed by aspartate kinase: HGP31_24675.
Step 2: 4-Phospho-L-aspartate => L-Aspartate 4-semialdehyde. L-Aspartate 4-semialdehyde + Orthophosphate + NADP+ <=> 4-Phospho-L-aspartate + NADPH + H+ (R02291, EC 1.2.1.11). Catalysed by aspartate-semialdehyde dehydrogenase: asd (HGP31_21595).
Step 3: L-Aspartate 4-semialdehyde => (2S,4S)-4-Hydroxy-2,3,4,5-tetrahydrodipicolinate. L-Aspartate 4-semialdehyde + Pyruvate <=> (2S,4S)-4-Hydroxy-2,3,4,5-tetrahydrodipicolinate + H2O (R10147, EC 4.3.3.7). Catalysed by 4-hydroxy-tetrahydrodipicolinate synthase: HGP31_07095, HGP31_07405, dapA (HGP31_18670).
Step 4: (2S,4S)-4-Hydroxy-2,3,4,5-tetrahydrodipicolinate => 2,3,4,5-Tetrahydrodipicolinate. 2,3,4,5-Tetrahydrodipicolinate + NAD+ + H2O <=> (2S,4S)-4-Hydroxy-2,3,4,5-tetrahydrodipicolinate + NADH + H+ (R04198, EC 1.17.1.8). Catalysed by 4-hydroxy-tetrahydrodipicolinate reductase: dapB (HGP31_04035). Alternatively: 2,3,4,5-Tetrahydrodipicolinate + NADP+ + H2O <=> (2S,4S)-4-Hydroxy-2,3,4,5-tetrahydrodipicolinate + NADPH + H+ (R04199, EC 1.17.1.8). Catalysed by 4-hydroxy-tetrahydrodipicolinate reductase: dapB.
Step 5: 2,3,4,5-Tetrahydrodipicolinate => N-Succinyl-2-L-amino-6-oxoheptanedioate. Succinyl-CoA + 2,3,4,5-Tetrahydrodipicolinate + H2O <=> CoA + N-Succinyl-2-L-amino-6-oxoheptanedioate (R04365, EC 2.3.1.117). Catalysed by 2,3,4,5-tetrahydropyridine-2,6-dicarboxylate N-succinyltransferase: dapD (HGP31_05895).
Step 6: N-Succinyl-2-L-amino-6-oxoheptanedioate <=> N-Succinyl-LL-2,6-diaminoheptanedioate. N-Succinyl-LL-2,6-diaminoheptanedioate + 2-Oxoglutarate <=> N-Succinyl-2-L-amino-6-oxoheptanedioate + L-Glutamate (R04475, EC 2.6.1.17). Catalysed by acetylornithine/N-succinyldiaminopimelate aminotransferase: HGP31_05160, HGP31_28650; N-succinyldiaminopimelate aminotransferase: dapC (HGP31_05915).
Step 7: N-Succinyl-LL-2,6-diaminoheptanedioate => LL-2,6-Diaminoheptanedioate. N-Succinyl-LL-2,6-diaminoheptanedioate + H2O <=> Succinate + LL-2,6-Diaminoheptanedioate (R02734, EC 3.5.1.18). Catalysed by succinyl-diaminopimelate desuccinylase: dapE (HGP31_05870).
Step 8: LL-2,6-Diaminoheptanedioate <=> meso-2,6-Diaminoheptanedioate (R02735, EC 5.1.1.7). Catalysed by diaminopimelate epimerase: HGP31_21840, dapF (HGP31_30225).
Step 9: meso-2,6-Diaminoheptanedioate => L-Lysine. meso-2,6-Diaminoheptanedioate <=> L-Lysine + CO2 (R00451, EC 4.1.1.20). Catalysed by diaminopimelate decarboxylase: lysA (HGP31_30220).

Further reactions
* meso-2,6-Diaminoheptanedioate => UDP-N-acetylmuramoyl-L-alanyl-gamma-D-glutamyl-meso-2,6-diaminopimelate. ATP + UDP-N-acetylmuramoyl-L-alanyl-D-glutamate + meso-2,6-Diaminoheptanedioate <=> ADP + Orthophosphate + UDP-N-acetylmuramoyl-L-alanyl-gamma-D-glutamyl-meso-2,6-diaminopimelate (R02788, EC 6.3.2.13). Catalysed by UDP-N-acetylmuramoyl-L-alanyl-D-glutamate--2,6-diaminopimelate ligase: HGP31_26095.
* UDP-N-acetylmuramoyl-L-alanyl-gamma-D-glutamyl-meso-2,6-diaminopimelate => UDP-N-acetylmuramoyl-L-alanyl-D-glutamyl-6-carboxy-L-lysyl-D-alanyl-D-alanine. ATP + UDP-N-acetylmuramoyl-L-alanyl-gamma-D-glutamyl-meso-2,6-diaminopimelate + D-Alanyl-D-alanine <=> ADP + Orthophosphate + UDP-N-acetylmuramoyl-L-alanyl-D-glutamyl-6-carboxy-L-lysyl-D-alanyl-D-alanine (R04617, EC 6.3.2.10). Catalysed by UDP-N-acetylmuramoyl-tripeptide--D-alanyl-D-alanine ligase: HGP31_26090.
* L-Homoserine <=> L-Aspartate 4-semialdehyde. L-Homoserine + NAD+ <=> L-Aspartate 4-semialdehyde + NADH + H+ (R01773, EC 1.1.1.3). Catalysed by homoserine dehydrogenase: HGP31_05585.
* L-Homoserine <=> L-Aspartate 4-semialdehyde. L-Homoserine + NADP+ <=> L-Aspartate 4-semialdehyde + NADPH + H+ (R01775, EC 1.1.1.3). Catalysed by homoserine dehydrogenase: HGP31_05585.

The pathway described above: Lysine biosynthesis - Pseudomonas umsongensis
KEGG pathway pum00300
Class: Metabolism > Amino acid metabolism

Modules complete in this genome
* Lysine biosynthesis, succinyl-DAP pathway, aspartate => lysine (M00016)
